L-glutamine degradation I

Organism: Phyllostachys edulis
Source: MosobambooCyc enzyme list, placed on PMN pathways by enzyme name (computationally predicted pathway/genome database)

Identifier: GLUTAMINDEG-PWY
Pathway class: L-glutamine Degradation
Linked pathways: L-glutamate -> L-glutamate degradation II
Evidence in the reference record: experimental

Summary (from the reference record of this pathway):
General Background

L-glutamine is the amino group donor for many cellular biosynthetic reactions and serves as a storage reservoir of ammonia, playing an important role in nitrogen metabolism. In eukaryotes, L-glutamine is converted to L-glutamate by glutaminase, the enzyme responsible for L-glutamine catabolism. In plants, bacteria, and archaea, L-glutamine can also be converted to L-glutamate by the reversible glutamate synthase reaction, also known as GOGAT for glutamine: α-oxoglutarate aminotransferase (see pathway glutamine degradation II). [Voet04, Gottschalk86]

About This Pathway

Wild-type Escherichia coli K-12 grows only poorly on L-glutamine as the sole source of carbon, although mutants that gain the ability to utilize L-glutamine can be isolated easily [PMID 6115851]. In contrast, L-glutamine supports rapid growth as the sole source of nitrogen, although growth is biphasic with a transition in mid-log phase [PMID 12218022]. No mutants unable to utilize L-glutamine as the sole source of nitrogen have been identified.

Two enzymes able to degrade L-glutamine, glutaminase and glutaminase B, were purified from Escherichia coli B; no mutants were identified at the time, and thus the identity of the genes encoding them has not been established. Recently, two genes encoding glutaminases with properties resembling those of glutaminase A and B have been identified in Escherichia coli K-12 [PMID 18459799]. Reviewed in Reitzer, L., Catabolism of Amino Acids and Related Compounds, Module 3.4.7 [ECOSAL].

Reactions in order:
1. L-glutamine + H2O => L-glutamate + ammonia + H+ (EC 3.5.1.38, 3.5.1.2; GLUTAMIN-RXN)
   enzyme: glutaminase, encoded by PH02Gene00063, PH02Gene00131, PH02Gene28153, PH02Gene33085, PH02Gene33086, PH02Gene33087, PH02Gene33089, PH02Gene33090, PH02Gene33091, PH02Gene33092, PH02Gene33094, PH02Gene35885, PH02Gene29668, PH02Gene42481, PH02Gene42482, PH02Gene42483, PH02Gene47388, PH02Gene47390, PH02Gene47695, PH02Gene47696, PH02Gene33401, PH02Gene14527, PH02Gene20418, PH02Gene20647, PH02Gene24719, PH02Gene24720, PH02Gene26946, PH02Gene43525, PH02Gene43526, PH02Gene33569, PH02Gene04199, PH02Gene50065, PH02Gene47415, PH02Gene47850, PH02Gene06235, PH02Gene14641, PH02Gene16224, PH02Gene18333, PH02Gene18407, PH02Gene22023, PH02Gene10261, PH02Gene05031, PH02Gene25084, PH02Gene26907, PH02Gene08783, PH02Gene23545, PH02Gene07375, PH02Gene03391, PH02Gene38234, PH02Gene45007, PH02Gene35225, PH02Gene41458, PH02Gene17054, PH02Gene01882, PH02Gene23326, PH02Gene17420, PH02Gene46208, PH02Gene40455, PH02Gene42488, PH02Gene46881, PH02Gene05300, PH02Gene00503, PH02Gene22333, PH02Gene32761, PH02Gene01691, PH02Gene46762, PH02Gene47692, PH02Gene47693, PH02Gene18706, PH02Gene01414, PH02Gene51364, PH02Gene06351, PH02Gene06371, PH02Gene22243, PH02Gene17339, PH02Gene19050, PH02Gene19986, PH02Gene22172, PH02Gene02758, PH02Gene36458, PH02Gene50517

Genes (81): PH02Gene00063, PH02Gene00131, PH02Gene28153, PH02Gene33085, PH02Gene33086, PH02Gene33087, PH02Gene33089, PH02Gene33090, PH02Gene33091, PH02Gene33092, PH02Gene33094, PH02Gene35885, PH02Gene29668, PH02Gene42481, PH02Gene42482, PH02Gene42483, PH02Gene47388, PH02Gene47390, PH02Gene47695, PH02Gene47696, PH02Gene33401, PH02Gene14527, PH02Gene20418, PH02Gene20647, PH02Gene24719, PH02Gene24720, PH02Gene26946, PH02Gene43525, PH02Gene43526, PH02Gene33569, PH02Gene04199, PH02Gene50065, PH02Gene47415, PH02Gene47850, PH02Gene06235, PH02Gene14641, PH02Gene16224, PH02Gene18333, PH02Gene18407, PH02Gene22023, PH02Gene10261, PH02Gene05031, PH02Gene25084, PH02Gene26907, PH02Gene08783, PH02Gene23545, PH02Gene07375, PH02Gene03391, PH02Gene38234, PH02Gene45007, PH02Gene35225, PH02Gene41458, PH02Gene17054, PH02Gene01882, PH02Gene23326, PH02Gene17420, PH02Gene46208, PH02Gene40455, PH02Gene42488, PH02Gene46881, PH02Gene05300, PH02Gene00503, PH02Gene22333, PH02Gene32761, PH02Gene01691, PH02Gene46762, PH02Gene47692, PH02Gene47693, PH02Gene18706, PH02Gene01414, PH02Gene51364, PH02Gene06351, PH02Gene06371, PH02Gene22243, PH02Gene17339, PH02Gene19050, PH02Gene19986, PH02Gene22172, PH02Gene02758, PH02Gene36458, PH02Gene50517
